A KEGG organism pathway
Organism: Neisseria dentiae (Prokaryotes > Bacteria > Betaproteobacteria > Neisseria)
Derived from the reference map by orthology, which does not show that the pathway is active here.

Genes:
- H3L92_05075: peptidyl-prolyl cis-trans isomerase [K03767; EC 5.2.1.8]

This pathway is Viral life cycle - HIV-1 - Neisseria dentiae.
KEGG pathway ndn03250
Class: Genetic Information Processing > Information processing in viruses
